Naphthalene degradation - Sphaerotilus sulfidivorans
KEGG pathway snn00626
Organism: Sphaerotilus sulfidivorans (Prokaryotes > Bacteria > Betaproteobacteria > Sphaerotilus)
Derived from the reference map by orthology, which does not show that the pathway is active here.
Class: Metabolism > Xenobiotics biodegradation and metabolism

## Reactions
  1-Hydroxymethylnaphthalene => 1-Naphthaldehyde. 1-Hydroxymethylnaphthalene + NAD+ <=> 1-Naphthaldehyde + NADH + H+ (R06917, EC 1.1.1.1). Catalysed by S-(hydroxymethyl)glutathione dehydrogenase / alcohol dehydrogenase: EWH46_19225.
  (2-Naphthyl)methanol => 2-Naphthaldehyde. (2-Naphthyl)methanol + NAD+ <=> 2-Naphthaldehyde + NADH + H+ (R06927, EC 1.1.1.1). Catalysed by S-(hydroxymethyl)glutathione dehydrogenase / alcohol dehydrogenase: EWH46_19225.
